D-alanine biosynthesis in Commensalibacter melissae

Class: Amino-acid biosynthesis. Proteins placed by automatic annotation (unreviewed entries).

Sub-pathway: D-alanine from L-alanine
Step 1 of 1: alanine racemase (EC 5.1.1.1). Genes: alr (DK869_03370, A0A318N427)
  L-alanine = D-alanine [RHEA:20249]
